Lipoprotein biosynthesis (N-acyl transfer) in Mycobacterium stomatepiae

Class: Protein modification. Proteins placed by automatic annotation (unreviewed entries).

Member: apolipoprotein N-acyltransferase (EC 2.3.1.269). Genes: lnt (MSTO_03550, A0A7I7Q166)
  N-terminal S-1,2-diacyl-sn-glyceryl-L-cysteinyl-[lipoprotein] + a glycerophospholipid = N-acyl-S-1,2-diacyl-sn-glyceryl-L-cysteinyl-[lipoprotein] + a 2-acyl-sn-glycero-3-phospholipid + H(+) [RHEA:48228]
